Glycolysis / Gluconeogenesis - Streptomyces explomaris
KEGG pathway sexp00010
Organism: Streptomyces explomaris (Prokaryotes > Bacteria > Actinomycetota > Streptomyces)
Genes are placed on KEGG's reference pathway by orthology. The organism may not use every step.
Only part of this genome's gene assignments is listed here.
Class: Metabolism > Carbohydrate metabolism

Glycolysis is the process of converting glucose into pyruvate and generating small amounts of ATP (energy) and NADH (reducing power). It is a central pathway that produces important precursor metabolites: six-carbon compounds of glucose-6P and fructose-6P and three-carbon compounds of glycerone-P, glyceraldehyde-3P, glycerate-3P, phosphoenolpyruvate, and pyruvate. Acetyl-CoA, another important precursor metabolite, is produced by oxidative decarboxylation of pyruvate. When the enzyme genes of this pathway are examined in completely sequenced genomes, the reaction steps of three-carbon compounds from glycerone-P to pyruvate form a conserved core module, which is found in almost all organisms and which sometimes contains operon structures in bacterial genomes. Gluconeogenesis is a synthesis pathway of glucose from noncarbohydrate precursors. It is essentially a reversal of glycolysis with minor variations of alternative paths.

## Glycolysis (Embden-Meyerhof pathway), glucose => pyruvate (module M00001, complete in this genome)
Step 1: alpha-D-Glucose => alpha-D-Glucose 6-phosphate. ATP + alpha-D-Glucose <=> ADP + alpha-D-Glucose 6-phosphate (R01786, EC 2.7.1.2). Catalysed by glucokinase: SLV14_006654. Alternatively: Polyphosphate + alpha-D-Glucose <=> Polyphosphate + alpha-D-Glucose 6-phosphate (R02189, EC 2.7.1.63). Catalysed by polyphosphate glucokinase: SLV14_002762.
Step 2: alpha-D-Glucose 6-phosphate <=> D-Fructose 6-phosphate (R13199, EC 5.3.1.9). Catalysed by glucose-6-phosphate isomerase: pgi (SLV14_005993).
Step 3: D-Fructose 6-phosphate => D-Fructose 1,6-bisphosphate. ATP + D-Fructose 6-phosphate <=> ADP + D-Fructose 1,6-bisphosphate (R00756, EC 2.7.1.11). Catalysed by ATP-dependent phosphofructokinase / diphosphate-dependent phosphofructokinase: SLV14_000677, SLV14_002418.
Step 4: D-Fructose 1,6-bisphosphate <=> Glycerone phosphate + D-Glyceraldehyde 3-phosphate. Reaction R01068.
Step 5: Glycerone phosphate <=> D-Glyceraldehyde 3-phosphate. D-Glyceraldehyde 3-phosphate <=> Glycerone phosphate (R01015, EC 5.3.1.1). Catalysed by triosephosphate isomerase (TIM): tpiA (SLV14_005989).
Step 6: D-Glyceraldehyde 3-phosphate <=> 3-Phospho-D-glyceroyl phosphate. Reaction R01061 or R01063.
Step 7: 3-Phospho-D-glyceroyl phosphate <=> 3-Phospho-D-glycerate. Reaction R01512.
Step 8: 3-Phospho-D-glycerate <=> 2-Phospho-D-glycerate. 2-Phospho-D-glycerate <=> 3-Phospho-D-glycerate (R01518, EC 5.4.2.11). Catalysed by 2,3-bisphosphoglycerate-dependent phosphoglycerate mutase: SLV14_003271.
Step 9: 2-Phospho-D-glycerate <=> Phosphoenolpyruvate. 2-Phospho-D-glycerate <=> Phosphoenolpyruvate + H2O (R00658, EC 4.2.1.11). Catalysed by enolase 1/2/3: eno (SLV14_000076), eno (SLV14_004855).
Step 10: Phosphoenolpyruvate => Pyruvate. ATP + Pyruvate <=> ADP + Phosphoenolpyruvate (R00200, EC 2.7.1.40). Catalysed by pyruvate kinase: pyk (SLV14_002421), pyk (SLV14_005930).

## Further reactions
* D-Fructose 1,6-bisphosphate => D-Fructose 6-phosphate. D-Fructose 1,6-bisphosphate + H2O <=> D-Fructose 6-phosphate + Orthophosphate (R00762, EC 3.1.3.11). Catalysed by fructose-1,6-bisphosphatase II: glpX (SLV14_002769).
* Pyruvate + Thiamin diphosphate => 2-(alpha-Hydroxyethyl)thiamine diphosphate. Pyruvate + Thiamin diphosphate <=> 2-(alpha-Hydroxyethyl)thiamine diphosphate + CO2 (R00014, EC 1.2.4.1). Catalysed by pyruvate dehydrogenase E1 component: aceE (SLV14_005529), aceE (SLV14_005745).
* 2-(alpha-Hydroxyethyl)thiamine diphosphate + Enzyme N6-(lipoyl)lysine <=> [Dihydrolipoyllysine-residue acetyltransferase] S-acetyldihydrolipoyllysine + Thiamin diphosphate (R03270, EC 1.2.4.1). Catalysed by pyruvate dehydrogenase E1 component: aceE.
* [Dihydrolipoyllysine-residue acetyltransferase] S-acetyldihydrolipoyllysine <=> Acetyl-CoA + Enzyme N6-(dihydrolipoyl)lysine. Acetyl-CoA + Enzyme N6-(dihydrolipoyl)lysine <=> CoA + [Dihydrolipoyllysine-residue acetyltransferase] S-acetyldihydrolipoyllysine (R02569, EC 2.3.1.12). Catalysed by pyruvate dehydrogenase E2 component (dihydrolipoyllysine-residue acetyltransferase): sucB (SLV14_005747).
* alpha-D-Glucose <=> beta-D-Glucose (R01602, EC 5.1.3.3). Catalysed by aldose 1-epimerase: SLV14_000251, SLV14_005508.
* beta-D-Glucose => beta-D-Glucose 6-phosphate. ATP + beta-D-Glucose <=> ADP + beta-D-Glucose 6-phosphate (R01600, EC 2.7.1.2). Catalysed by glucokinase: SLV14_006654.
* beta-D-Glucose => beta-D-Glucose 6-phosphate. Polyphosphate + beta-D-Glucose <=> Polyphosphate + beta-D-Glucose 6-phosphate (R02187, EC 2.7.1.63). Catalysed by polyphosphate glucokinase: SLV14_002762.
* alpha-D-Glucose 6-phosphate <=> beta-D-Glucose 6-phosphate (R02739, EC 5.3.1.9). Catalysed by glucose-6-phosphate isomerase: pgi.
* alpha-D-Glucose 6-phosphate <=> beta-D-Fructose 6-phosphate (R02740, EC 5.3.1.9). Catalysed by glucose-6-phosphate isomerase: pgi.
* D-Fructose 6-phosphate <=> D-Fructose 1,6-bisphosphate. Diphosphate + D-Fructose 6-phosphate <=> Orthophosphate + D-Fructose 1,6-bisphosphate (R00764, EC 2.7.1.90). Catalysed by ATP-dependent phosphofructokinase / diphosphate-dependent phosphofructokinase: SLV14_000677, SLV14_002418.
* Pyruvate <=> Phosphoenolpyruvate. ATP + Pyruvate + Orthophosphate <=> AMP + Phosphoenolpyruvate + Diphosphate (R00206, EC 2.7.9.1). Catalysed by pyruvate, orthophosphate dikinase: ppdK (SLV14_005413).
* Acetate => Acetyl-CoA. ATP + Acetate + CoA <=> AMP + Diphosphate + Acetyl-CoA (R00235, EC 6.2.1.1). Catalysed by acetyl-CoA synthetase: acs (SLV14_003669).
* D-Glucose => alpha-D-Glucose 6-phosphate. Protein N(pi)-phospho-L-histidine + D-Glucose <=> Protein histidine + alpha-D-Glucose 6-phosphate (R02738, EC 2.7.1.199). Catalysed by sugar PTS system EIIA component: SLV14_006858.
* Salicin => Salicin 6-phosphate. Protein N(pi)-phospho-L-histidine + Salicin <=> Protein histidine + Salicin 6-phosphate (R04394, EC 2.7.1.-). Catalysed by sugar PTS system EIIA component: SLV14_006858.
* Salicin 6-phosphate => beta-D-Glucose 6-phosphate. Salicin 6-phosphate + H2O <=> Salicyl alcohol + beta-D-Glucose 6-phosphate (R05134, EC 3.2.1.86). Catalysed by 6-phospho-beta-glucosidase: SLV14_005367.
* Arbutin => Arbutin 6-phosphate. Protein N(pi)-phospho-L-histidine + Arbutin <=> Protein histidine + Arbutin 6-phosphate (R05132, EC 2.7.1.-). Catalysed by sugar PTS system EIIA component: SLV14_006858.
* Arbutin 6-phosphate => beta-D-Glucose 6-phosphate. Arbutin 6-phosphate + H2O <=> Hydroquinone + beta-D-Glucose 6-phosphate (R05133, EC 3.2.1.86). Catalysed by 6-phospho-beta-glucosidase: SLV14_005367.

## Modules complete in this genome
* Glycolysis, core module involving three-carbon compounds (M00002)
* Gluconeogenesis, oxaloacetate => fructose-6P (M00003)
* Glycolysis (Embden-Meyerhof pathway), glucose => pyruvate (M00001)
